Glutathione metabolism in Cellulomonas aerilata

Class: Sulfur metabolism. Proteins placed by automatic annotation (unreviewed entries).

Member: gamma-glutamyltransferase (EC 2.3.2.2); glutathione gamma-glutamate hydrolase (EC 3.4.19.13). Genes: ggt (CAE01nite_20200, A0A512DCV1)
  an N-terminal (5-L-glutamyl)-[peptide] + an alpha-amino acid = 5-L-glutamyl amino acid + an N-terminal L-alpha-aminoacyl-[peptide] [RHEA:23904]
  glutathione + H2O = L-cysteinylglycine + L-glutamate [RHEA:28807]
  an S-substituted glutathione + H2O = an S-substituted L-cysteinylglycine + L-glutamate [RHEA:59468]
